Butanoate metabolism in Allobrachymonas denitrificans DSM 15123

Class: Lipid metabolism. Proteins placed by automatic annotation (unreviewed entries).

Member. Genes: SAMN02745977_00442 (A0A1H8DT17)
  butanoate + acetyl-CoA = butanoyl-CoA + acetate [RHEA:30071]
